Organism: Amborella trichopoda
Source: AmborellaCyc enzyme list, placed on PMN pathways by enzyme name (computationally predicted pathway/genome database)

Reactions in order:
1. (S)-(+)-allantoin [out] + H+ [out] => (S)-(+)-allantoin [in] + H+ [in] (location: inner membrane (sensu Gram-negative Bacteria))
   no enzyme is linked to this step in the database
2. (S)-(+)-allantoin + H2O => H+ + allantoate (EC 3.5.2.5)
   enzyme: allantoinase, encoded by V1.0_SCAFFOLD00009.384
3. 2 H+ + allantoate + H2O => (S)-ureidoglycine + ammonium + CO2 (EC 3.5.3.9)
   enzyme: allantoate amidohydrolase, encoded by V1.0_SCAFFOLD00062.183
4. (S)-ureidoglycine + H2O => (S)-ureidoglycolate + ammonium (EC 3.5.3.26)
   enzyme: (S)-ureidoglycine aminohydrolase, encoded by V1.0_SCAFFOLD00002.130

Genes (3): V1.0_SCAFFOLD00009.384, V1.0_SCAFFOLD00062.183, V1.0_SCAFFOLD00002.130

This is the pathway allantoin degradation to ureidoglycolate II (ammonia producing)

Identifier: PWY-5698
Pathway class: Allantoin Degradation
Part of: allantoin degradation to glyoxylate II
Evidence in the reference record: experimental

Summary (from the reference record of this pathway):
Many organisms that degrade (S)-(+)-allantoin do so with the concomitant production of ammonia. There are two steps in which ammonia can form during allantoin degradation, and the first of them is the conversion of allantoate to (S)-ureidoglycolate by the enzyme allantoate amidohydrolase, which occurs via the intermediate a (-)-ureidoglycine. Other organisms can perform this conversion in a single step with production of urea (see allantoin degradation to ureidoglycolate I (urea producing)).
